Organism: Pan paniscus. Proteins placed by automatic annotation (unreviewed entries).

Member: molybdopterin synthase sulfurtransferase (EC 2.8.1.11); molybdopterin-synthase adenylyltransferase (EC 2.7.7.80). Genes: MOCS3 (A0A2R8ZAB3)
  [molybdopterin-synthase sulfur-carrier protein]-C-terminal Gly-Gly-AMP + S-sulfanyl-L-cysteinyl-[cysteine desulfurase] + AH2 = [molybdopterin-synthase sulfur-carrier protein]-C-terminal-Gly-aminoethanethioate + L-cysteinyl-[cysteine desulfurase] + A + AMP + 2 H(+) [RHEA:48612]
  [molybdopterin-synthase sulfur-carrier protein]-C-terminal Gly-Gly + ATP + H(+) = [molybdopterin-synthase sulfur-carrier protein]-C-terminal Gly-Gly-AMP + diphosphate [RHEA:43616]
Member: tRNA carboxymethyluridine synthase (EC 2.3.1.311). Genes: ENSPPAG00000003473.1 (A0A2R8ZBI0)
  uridine(34) in tRNA + acetyl-CoA + S-adenosyl-L-methionine + H2O = 5-(carboxymethyl)uridine(34) in tRNA + 5'-deoxyadenosine + L-methionine + CoA + 2 H(+) [RHEA:61020]
Other members. Genes: CTU2 (A0A2R8ZSD8), ENSPPAG00000027510.1 (A0A2R8ZU92), ENSPPAG00000029226.1 (A0A2R9A8V6), URM1 (A0A2R9AE82), ENSPPAG00000035382.1 (A0A2R9B892), ENSPPAG00000037785.1 (A0A2R9BIR1), ENSPPAG00000038373.1 (A0A2R9BN88), ENSPPAG00000039928.1 (A0A2R9BXF5), ENSPPAG00000043134.1 (A0A2R9CGD6)

Pathway: 5-methoxycarbonylmethyl-2-thiouridine-tRNA biosynthesis (trna modification) in Pan paniscus.
